Aminoacyl-tRNA synthetases in Candidatus Heimdallarchaeum endolithica

Genome GCA_021513715.1 (Asgardarchaeota); 18 of 26 orthologous groups present.

- AlaS, Alanyl-tRNA synthetase (COG0013; EC 6.1.1.7): K9W46_06395 (UJG44809.1, 933 aa)
  tRNA(Ala) + L-alanine + ATP = L-alanyl-tRNA(Ala) + AMP + diphosphate
- AsnS, Aspartyl/asparaginyl-tRNA synthetase (COG0017; EC 6.1.1.22): K9W46_00990 (UJG43774.1, 430 aa), K9W46_08530 (UJG42442.1, 437 aa)
  tRNA(Asn) + L-asparagine + ATP = L-asparaginyl-tRNA(Asn) + AMP + diphosphate + H(+)
- ArgS, Arginyl-tRNA synthetase (COG0018; EC 6.1.1.19): K9W46_06415 (UJG44813.1, 675 aa)
  tRNA(Arg) + L-arginine + ATP = L-arginyl-tRNA(Arg) + AMP + diphosphate
- CysS, Cysteinyl-tRNA synthetase (COG0215; EC 6.1.1.16): K9W46_10790 (UJG42855.1, 476 aa)
  tRNA(Cys) + L-cysteine + ATP = L-cysteinyl-tRNA(Cys) + AMP + diphosphate
- GRS1, Glycyl-tRNA synthetase (COG0423; EC 6.1.1.14): K9W46_14250 (UJG43517.1, 513 aa)
  tRNA(Gly) + glycine + ATP = glycyl-tRNA(Gly) + AMP + diphosphate
- HisS, Histidyl-tRNA synthetase (COG0124; EC 6.1.1.21): K9W46_13030 (UJG43282.1, 500 aa)
  tRNA(His) + L-histidine + ATP = L-histidyl-tRNA(His) + AMP + diphosphate + H(+)
- IleS, Isoleucyl-tRNA synthetase (COG0060; EC 6.1.1.5): K9W46_07945 (UJG42334.1, 1052 aa)
  tRNA(Ile) + L-isoleucine + ATP = L-isoleucyl-tRNA(Ile) + AMP + diphosphate
- LeuS, Leucyl-tRNA synthetase (COG0495; EC 6.1.1.4): K9W46_07575 (UJG42265.1, 978 aa)
  tRNA(Leu) + L-leucine + ATP = L-leucyl-tRNA(Leu) + AMP + diphosphate
- LysS, Lysyl-tRNA synthetase (class I) (COG1384; EC 6.1.1.6): K9W46_12640 (UJG43206.1, 545 aa)
  tRNA(Lys) + L-lysine + ATP = L-lysyl-tRNA(Lys) + AMP + diphosphate
- MetG, Methionyl-tRNA synthetase (COG0143; EC 6.1.1.10): K9W46_10755 (UJG42849.1, 695 aa)
  tRNA(Met) + L-methionine + ATP = L-methionyl-tRNA(Met) + AMP + diphosphate
- PheS, Phenylalanyl-tRNA synthetase alpha subunit (COG0016; EC 6.1.1.20): K9W46_06680 (UJG44863.1, 495 aa)
  tRNA(Phe) + L-phenylalanine + ATP = L-phenylalanyl-tRNA(Phe) + AMP + diphosphate + H(+)
- PheT, Phenylalanyl-tRNA synthetase beta subunit (COG0072; EC 6.1.1.20): K9W46_06685 (UJG44864.1, 564 aa)
  tRNA(Phe) + L-phenylalanine + ATP = L-phenylalanyl-tRNA(Phe) + AMP + diphosphate + H(+)
- ProS, Prolyl-tRNA synthetase (COG0442; EC 6.1.1.15): K9W46_07450 (UJG42241.1, 478 aa)
  tRNA(Pro) + L-proline + ATP = L-prolyl-tRNA(Pro) + AMP + diphosphate
- SerS, Seryl-tRNA synthetase (COG0172; EC 6.1.1.11): K9W46_01130 (UJG43802.1, 512 aa)
  (1) tRNA(Ser) + L-serine + ATP = L-seryl-tRNA(Ser) + AMP + diphosphate + H(+). (2) tRNA(Sec) + L-serine + ATP = L-seryl-tRNA(Sec) + AMP + diphosphate + H(+)
- TrpS, Tryptophanyl-tRNA synthetase (COG0180; EC 6.1.1.2): K9W46_08990 (UJG42525.1, 374 aa)
  tRNA(Trp) + L-tryptophan + ATP = L-tryptophyl-tRNA(Trp) + AMP + diphosphate + H(+)
- TyrS, Tyrosyl-tRNA synthetase (COG0162; EC 6.1.1.1): K9W46_09365 (UJG42593.1, 322 aa)
  tRNA(Tyr) + L-tyrosine + ATP = L-tyrosyl-tRNA(Tyr) + AMP + diphosphate + H(+)
- ThrS, Threonyl-tRNA synthetase (COG0441; EC 6.1.1.3): K9W46_07490 (UJG42249.1, 641 aa)
  tRNA(Thr) + L-threonine + ATP = L-threonyl-tRNA(Thr) + AMP + diphosphate + H(+)
- ValS, Valyl-tRNA synthetase (COG0525; EC 6.1.1.9): K9W46_08500 (UJG42437.1, 819 aa)
  tRNA(Val) + L-valine + ATP = L-valyl-tRNA(Val) + AMP + diphosphate
Not found in this genome: AspS (COG0173), GatA (COG0154), GatB (COG0064), GatC (COG0721), GlyS (COG0751), GlyQ (COG0752), LysU (COG1190), SepRS (COG2024)
